Pyruvate metabolism - Sphingobium chlorophenolicum
KEGG pathway sch00620
Organism: Sphingobium chlorophenolicum (Prokaryotes > Bacteria > Alphaproteobacteria > Sphingobium)
Derived from the reference map by orthology, which does not show that the pathway is active here.
Class: Metabolism > Carbohydrate metabolism

Pyruvate oxidation, pyruvate => acetyl-CoA (module M00307, complete in this genome):
Step 1: Pyruvate + Thiamin diphosphate => 2-(alpha-Hydroxyethyl)thiamine diphosphate. Pyruvate + Thiamin diphosphate <=> 2-(alpha-Hydroxyethyl)thiamine diphosphate + CO2 (R00014, EC 1.2.4.1). Catalysed by pyruvate dehydrogenase E1 component subunit alpha: Sphch_0553, Sphch_3731; pyruvate dehydrogenase E1 component subunit beta: Sphch_0554, Sphch_3732; pyruvate dehydrogenase E1 component: Sphch_3447.
Step 2: 2-(alpha-Hydroxyethyl)thiamine diphosphate + Enzyme N6-(lipoyl)lysine <=> [Dihydrolipoyllysine-residue acetyltransferase] S-acetyldihydrolipoyllysine + Thiamin diphosphate (R03270, EC 1.2.4.1). Catalysed by pyruvate dehydrogenase E1 component subunit alpha: Sphch_0553, Sphch_3731; pyruvate dehydrogenase E1 component subunit beta: Sphch_0554, Sphch_3732; pyruvate dehydrogenase E1 component: Sphch_3447.
Step 3: [Dihydrolipoyllysine-residue acetyltransferase] S-acetyldihydrolipoyllysine <=> Acetyl-CoA + Enzyme N6-(dihydrolipoyl)lysine. Acetyl-CoA + Enzyme N6-(dihydrolipoyl)lysine <=> CoA + [Dihydrolipoyllysine-residue acetyltransferase] S-acetyldihydrolipoyllysine (R02569, EC 2.3.1.12). Catalysed by pyruvate dehydrogenase E2 component (dihydrolipoyllysine-residue acetyltransferase): Sphch_1066, Sphch_3446, Sphch_3660.
Alternative to steps 1-3: Pyruvate => Acetyl-CoA. Pyruvate + CoA + NAD+ <=> Acetyl-CoA + CO2 + NADH + H+ (R00209, EC 1.2.1.104). Catalysed by pyruvate dehydrogenase E1 component subunit alpha: Sphch_0553, Sphch_3731; pyruvate dehydrogenase E1 component subunit beta: Sphch_0554, Sphch_3732; pyruvate dehydrogenase E1 component: Sphch_3447; dihydrolipoyl dehydrogenase: Sphch_1064, Sphch_1350, Sphch_3288; pyruvate dehydrogenase E2 component (dihydrolipoyllysine-residue acetyltransferase): Sphch_1066, Sphch_3446, Sphch_3660.
Step 4: Enzyme N6-(dihydrolipoyl)lysine <=> Enzyme N6-(lipoyl)lysine. Enzyme N6-(dihydrolipoyl)lysine + NAD+ <=> Enzyme N6-(lipoyl)lysine + NADH + H+ (R07618, EC 1.8.1.4). Catalysed by dihydrolipoyl dehydrogenase: Sphch_1064, Sphch_1350, Sphch_3288.

CAM (Crassulacean acid metabolism), dark (module M00168, complete in this genome):
Step 1: Phosphoenolpyruvate + CO2 => Oxaloacetate. Orthophosphate + Oxaloacetate <=> H2O + Phosphoenolpyruvate + CO2 (R00345, EC 4.1.1.31). Catalysed by phosphoenolpyruvate carboxylase: Sphch_2430.
Step 2: Oxaloacetate <=> (S)-Malate. (S)-Malate + NAD+ <=> Oxaloacetate + NADH + H+ (R00342, EC 1.1.1.37). Catalysed by malate dehydrogenase: Sphch_1354.

CAM (Crassulacean acid metabolism), light (module M00169, complete in this genome):
Step 1: (S)-Malate <=> Pyruvate + CO2. (S)-Malate + NADP+ <=> Pyruvate + CO2 + NADPH + H+ (R00216, EC 1.1.1.40). Catalysed by malate dehydrogenase (oxaloacetate-decarboxylating)(NADP+): Sphch_0642, Sphch_2205.
Step 2: Pyruvate <=> Phosphoenolpyruvate. ATP + Pyruvate + Orthophosphate <=> AMP + Phosphoenolpyruvate + Diphosphate (R00206, EC 2.7.9.1). Catalysed by pyruvate, orthophosphate dikinase: Sphch_0830.

Further reactions:
Pyruvate <=> Phosphoenolpyruvate. ATP + Pyruvate + H2O <=> AMP + Phosphoenolpyruvate + Orthophosphate (R00199, EC 2.7.9.2). Catalysed by pyruvate, water dikinase: Sphch_0901.
Phosphoenolpyruvate => Pyruvate. ATP + Pyruvate <=> ADP + Phosphoenolpyruvate (R00200, EC 2.7.1.40). Catalysed by pyruvate kinase: Sphch_2867.
Acetyl phosphate => Acetate. Acetyl phosphate + H2O <=> Acetate + Orthophosphate (R00317, EC 3.6.1.7). Catalysed by acylphosphatase: Sphch_0695.
Acetate <=> Acetyl adenylate. ATP + Acetate <=> Diphosphate + Acetyl adenylate (R00316, EC 6.2.1.1). Catalysed by acetyl-CoA synthetase: Sphch_2018, Sphch_3727.
Acetyl adenylate <=> Acetyl-CoA. Acetyl adenylate + CoA <=> AMP + Acetyl-CoA (R00236, EC 6.2.1.1). Catalysed by acetyl-CoA synthetase: Sphch_2018, Sphch_3727.
Acetyl-CoA => Acetoacetyl-CoA. 2 Acetyl-CoA <=> CoA + Acetoacetyl-CoA (R00238, EC 2.3.1.9). Catalysed by acetyl-CoA C-acetyltransferase: Sphch_0180, Sphch_0756, Sphch_0995, Sphch_1080, Sphch_3054, Sphch_3248, Sphch_3386, Sphch_3497, Sphch_3506, Sphch_3670, Sphch_3830, Sphch_3834, Sphch_3883, Sphch_3885, Sphch_3931.
Acetyl-CoA => (S)-Malate. (S)-Malate + CoA <=> Acetyl-CoA + H2O + Glyoxylate (R00472, EC 2.3.3.9). Catalysed by malate synthase: Sphch_0644.
Acetate <=> Acetyl-CoA. Succinyl-CoA + Acetate <=> Acetyl-CoA + Succinate (R10343, EC 2.8.3.18). Catalysed by succinyl-CoA:acetate CoA-transferase: Sphch_1868.
Acetyl-CoA => Malonyl-CoA. ATP + Acetyl-CoA + HCO3- <=> ADP + Orthophosphate + Malonyl-CoA (R00742, EC 6.4.1.2). Catalysed by acetyl-CoA carboxylase, biotin carboxylase subunit: Sphch_1679; acetyl-CoA carboxylase carboxyl transferase subunit alpha: Sphch_1321; acetyl-CoA carboxylase carboxyl transferase subunit beta: Sphch_0665; acetyl-CoA carboxylase biotin carboxyl carrier protein: Sphch_1678.
Acetyl-CoA => alpha-Isopropylmalate. alpha-Isopropylmalate + CoA <=> Acetyl-CoA + 3-Methyl-2-oxobutanoic acid + H2O (R01213, EC 2.3.3.13). Catalysed by 2-isopropylmalate synthase: Sphch_0563.
Oxaloacetate <=> Phosphoenolpyruvate. ATP + Oxaloacetate <=> ADP + Phosphoenolpyruvate + CO2 (R00341, EC 4.1.1.49). Catalysed by phosphoenolpyruvate carboxykinase (ATP): Sphch_1622.
Phosphoenolpyruvate => Pyruvate. Nucleoside triphosphate + Pyruvate <=> NDP + Phosphoenolpyruvate (R02320, EC 2.7.1.40). Catalysed by pyruvate kinase: Sphch_2867.
(S)-Malate <=> Fumarate. (S)-Malate <=> Fumarate + H2O (R01082, EC 4.2.1.2). Catalysed by fumarate hydratase, class I: Sphch_3177; fumarate hydratase, class II: Sphch_0310.
Acetaldehyde <=> Acetyl-CoA. Acetaldehyde + CoA + NAD+ <=> Acetyl-CoA + NADH + H+ (R00228, EC 1.2.1.10). Catalysed by acetaldehyde dehydrogenase: Sphch_3494.
Acetaldehyde <=> Acetate. Acetaldehyde + NAD+ + H2O <=> Acetate + NADH + H+ (R00710, EC 1.2.1.3). Catalysed by aldehyde dehydrogenase (NAD+): Sphch_0462, Sphch_0986, Sphch_3249, Sphch_3619.
Acetaldehyde <=> Acetate. Acetaldehyde + NADP+ + H2O <=> Acetate + NADPH + H+ (R00711, EC 1.2.1.-). Catalysed by aldehyde dehydrogenase: Sphch_4198.
Ethanol <=> Acetaldehyde. Ethanol + NAD+ <=> Acetaldehyde + NADH + H+ (R00754, EC 1.1.1.1). Catalysed by S-(hydroxymethyl)glutathione dehydrogenase / alcohol dehydrogenase: Sphch_3486, Sphch_3840; alcohol dehydrogenase, propanol-preferring: Sphch_0890, Sphch_4197.
(R)-S-Lactoylglutathione => (R)-Lactate. (R)-S-Lactoylglutathione + H2O <=> Glutathione + (R)-Lactate (R01736, EC 3.1.2.6). Catalysed by hydroxyacylglutathione hydrolase: Sphch_2062, Sphch_2307.
(R)-S-Lactoylglutathione <=> Methylglyoxal. (R)-S-Lactoylglutathione <=> Glutathione + Methylglyoxal (R02530, EC 4.4.1.5). Catalysed by lactoylglutathione lyase: Sphch_2061, Sphch_3257.

Other genes on the map:
Sphch_1846: (S)-2-hydroxy-acid oxidase [K29125; EC 1.1.5.15]

Modules complete in this genome:
CAM (Crassulacean acid metabolism), dark (M00168)
Pyruvate oxidation, pyruvate => acetyl-CoA (M00307)
CAM (Crassulacean acid metabolism), light (M00169)
